# Carbon fixation in photosynthetic organisms - Chondrus crispus (carragheen)
KEGG pathway ccp00710
Organism: Chondrus crispus (carragheen) (Eukaryotes > Plants > Red algae > Florideophyceae)
The steps and any description are KEGG's general ones. This genome's genes are matched to them by orthology.
Class: Metabolism > Energy metabolism

## Reductive pentose phosphate cycle (Calvin cycle) (module M00165, complete in this genome)
1) CO2 + D-Ribulose 1,5-bisphosphate => 3-Phospho-D-glycerate. D-Ribulose 1,5-bisphosphate + CO2 + H2O <=> 2 3-Phospho-D-glycerate (R00024, EC 4.1.1.39). Catalysed by ribulose-bisphosphate carboxylase large chain: rbcL (CHC_950); ribulose-bisphosphate carboxylase small chain: rbcS (CHC_955).
2) 3-Phospho-D-glycerate => 3-Phospho-D-glyceroyl phosphate. ATP + 3-Phospho-D-glycerate <=> ADP + 3-Phospho-D-glyceroyl phosphate (R01512, EC 2.7.2.3). Catalysed by phosphoglycerate kinase: CHC_T00009179001, CHC_T00004105001.
3) 3-Phospho-D-glyceroyl phosphate => D-Glyceraldehyde 3-phosphate. D-Glyceraldehyde 3-phosphate + Orthophosphate + NAD+ <=> 3-Phospho-D-glyceroyl phosphate + NADH + H+ (R01061, EC 1.2.1.12). Catalysed by glyceraldehyde 3-phosphate dehydrogenase (phosphorylating): CHC_T00009523001. Alternatively: D-Glyceraldehyde 3-phosphate + Orthophosphate + NADP+ <=> 3-Phospho-D-glyceroyl phosphate + NADPH + H+ (R01063, EC 1.2.1.13). Catalysed by glyceraldehyde-3-phosphate dehydrogenase (NADP+) (phosphorylating): CHC_T00009438001.
4) D-Glyceraldehyde 3-phosphate <=> Glycerone phosphate (R01015, EC 5.3.1.1). Catalysed by triosephosphate isomerase (TIM): CHC_T00009126001, CHC_T00009545001.
5) D-Glyceraldehyde 3-phosphate + Glycerone phosphate => D-Fructose 1,6-bisphosphate. D-Fructose 1,6-bisphosphate <=> Glycerone phosphate + D-Glyceraldehyde 3-phosphate (R01068, EC 4.1.2.13). Catalysed by fructose-bisphosphate aldolase, class I: CHC_T00008586001, CHC_T00008397001, CHC_T00003826001.
6) D-Fructose 1,6-bisphosphate => D-Fructose 6-phosphate. D-Fructose 1,6-bisphosphate + H2O <=> D-Fructose 6-phosphate + Orthophosphate (R00762, EC 3.1.3.11). Catalysed by fructose-1,6-bisphosphatase I: CHC_T00008570001, CHC_T00008537001.
7) D-Fructose 6-phosphate + D-Glyceraldehyde 3-phosphate <=> D-Erythrose 4-phosphate + D-Xylulose 5-phosphate (R01067, EC 2.2.1.1). Catalysed by transketolase: CHC_T00009390001, CHC_T00005040001.
8) D-Erythrose 4-phosphate + Glycerone phosphate => Sedoheptulose 1,7-bisphosphate. Sedoheptulose 1,7-bisphosphate <=> Glycerone phosphate + D-Erythrose 4-phosphate (R01829, EC 4.1.2.13). Catalysed by fructose-bisphosphate aldolase, class I: CHC_T00008586001, CHC_T00008397001, CHC_T00003826001.
9) From the product of step 7: D-Erythrose 4-phosphate + D-Fructose 6-phosphate => Sedoheptulose 7-phosphate + D-Glyceraldehyde 3-phosphate. Sedoheptulose 7-phosphate + D-Glyceraldehyde 3-phosphate <=> D-Erythrose 4-phosphate + D-Fructose 6-phosphate (R08575, EC 2.2.1.2). Catalysed by transaldolase: CHC_T00000120001.
10) From the product of step 8: Sedoheptulose 1,7-bisphosphate => Sedoheptulose 7-phosphate. Sedoheptulose 1,7-bisphosphate + H2O <=> Sedoheptulose 7-phosphate + Orthophosphate (R01845, EC 3.1.3.37). Catalysed by sedoheptulose-bisphosphatase: CHC_T00008369001.
11) Sedoheptulose 7-phosphate + D-Glyceraldehyde 3-phosphate <=> D-Ribose 5-phosphate + D-Xylulose 5-phosphate (R01641, EC 2.2.1.1). Catalysed by transketolase: CHC_T00009390001, CHC_T00005040001.
12) D-Ribose 5-phosphate <=> D-Ribulose 5-phosphate (R01056, EC 5.3.1.6). Catalysed by ribose 5-phosphate isomerase A: CHC_T00009264001.
13) From the product of step 11: D-Xylulose 5-phosphate => D-Ribulose 5-phosphate. D-Ribulose 5-phosphate <=> D-Xylulose 5-phosphate (R01529, EC 5.1.3.1). Catalysed by ribulose-phosphate 3-epimerase: CHC_T00006121001, CHC_T00008270001.
14) D-Ribulose 5-phosphate => D-Ribulose 1,5-bisphosphate. ATP + D-Ribulose 5-phosphate <=> ADP + D-Ribulose 1,5-bisphosphate (R01523, EC 2.7.1.19). Catalysed by phosphoribulokinase: CHC_T00008651001.

## CAM (Crassulacean acid metabolism), dark (module M00168, complete in this genome)
1) Phosphoenolpyruvate + CO2 => Oxaloacetate. Orthophosphate + Oxaloacetate <=> H2O + Phosphoenolpyruvate + CO2 (R00345, EC 4.1.1.31). Catalysed by phosphoenolpyruvate carboxylase: CHC_T00008437001.
2) Oxaloacetate => (S)-Malate. (S)-Malate + NAD+ <=> Oxaloacetate + NADH + H+ (R00342, EC 1.1.1.37). Catalysed by malate dehydrogenase: CHC_T00008733001, CHC_T00009350001; malate dehydrogenase: CHC_T00008600001.

## C4-dicarboxylic acid cycle, NAD - malic enzyme type (module M00171, partly present)
1) Phosphoenolpyruvate => Oxaloacetate. Reaction R00345 (CHC_T00008437001), as in step 1 of module M00168.
2) Oxaloacetate <=> L-Aspartate. L-Aspartate + 2-Oxoglutarate <=> Oxaloacetate + L-Glutamate (R00355, EC 2.6.1.1). Catalysed by aspartate aminotransferase, cytoplasmic: CHC_T00009477001; aspartate aminotransferase, mitochondrial: CHC_T00005085001.
3) L-Aspartate <=> Oxaloacetate. Reaction R00355 (CHC_T00009477001, CHC_T00005085001), as in step 2 of module M00171.
4) Oxaloacetate => (S)-Malate. Reaction R00342 (CHC_T00008733001, CHC_T00009350001, CHC_T00008600001), as in step 2 of module M00168.
5) (S)-Malate => Pyruvate. (S)-Malate + NAD+ <=> Pyruvate + CO2 + NADH + H+ (R00214, EC 1.1.1.39). Catalysed by malate dehydrogenase (decarboxylating): CHC_T00008878001.
6) Pyruvate <=> L-Alanine. Reaction R00258. No gene is listed for this step.
7) L-Alanine <=> Pyruvate. Reaction R00258. No gene is listed for this step.
8) Pyruvate => Phosphoenolpyruvate. Reaction R00206. No gene is listed for this step.

## Further reactions
* (S)-Malate <=> Pyruvate + CO2. (S)-Malate + NADP+ <=> Pyruvate + CO2 + NADPH + H+ (R00216, EC 1.1.1.40). Catalysed by malate dehydrogenase (oxaloacetate-decarboxylating)(NADP+): CHC_T00009563001.

## Compounds on the reference map, across all species
H2O; CO2; Pyruvate; Oxaloacetate; L-Alanine; L-Aspartate; Phosphoenolpyruvate; D-Fructose 6-phosphate; Glycerone phosphate; D-Ribose 5-phosphate; D-Glyceraldehyde 3-phosphate; (S)-Malate; 3-Phospho-D-glycerate; D-Ribulose 5-phosphate; D-Xylulose 5-phosphate; 3-Phospho-D-glyceroyl phosphate; D-Erythrose 4-phosphate; D-Fructose 1,6-bisphosphate; Sedoheptulose 1,7-bisphosphate; D-Ribulose 1,5-bisphosphate; Sedoheptulose 7-phosphate

## Modules complete in this genome
* CAM (Crassulacean acid metabolism), dark (M00168)
* Reductive pentose phosphate cycle (Calvin cycle) (M00165)

## Related pathways
* Glycolysis / Gluconeogenesis; Phenylalanine, tyrosine and tryptophan biosynthesis; Glyoxylate and dicarboxylate metabolism
